# Cell cycle organisation > mitosis and meiosis > meiotic recombination > meiotic double strand break initiation > meiotic topoisomerase-VI complex

Organism: Oryza sativa ssp. indica
Source: MapMan bin assignment (PLAZA 5.0)

Cell cycle organisation > mitosis and meiosis > meiotic recombination > meiotic double strand break initiation > meiotic topoisomerase-VI complex > component a/SPO11 (2):
- OsR498G0307058500.01
- OsR498G0815225400.01

Cell cycle organisation > mitosis and meiosis > meiotic recombination > meiotic double strand break initiation > meiotic topoisomerase-VI complex > component b/MTOP6b (1):
OsR498G0613282100.01

Cell cycle organisation > mitosis and meiosis > meiotic recombination > meiotic double strand break initiation > meiotic topoisomerase-VI complex > accessory component MIDGET (2):
- OsR498G0202967700.01
- OsR498G0202969700.01

Cell cycle organisation > mitosis and meiosis > meiotic recombination > meiotic double strand break initiation > meiotic topoisomerase-VI complex > accessory component RHL1 (1):
- OsR498G0713601900.01

Identifier: 13.3.5.2.1
Parent bin: Cell cycle organisation > mitosis and meiosis > meiotic recombination > meiotic double strand break initiation
Child terms with annotated genes: Cell cycle organisation > mitosis and meiosis > meiotic recombination > meiotic double strand break initiation > meiotic topoisomerase-VI complex > component a/SPO11 (2); Cell cycle organisation > mitosis and meiosis > meiotic recombination > meiotic double strand break initiation > meiotic topoisomerase-VI complex > component b/MTOP6b (1); Cell cycle organisation > mitosis and meiosis > meiotic recombination > meiotic double strand break initiation > meiotic topoisomerase-VI complex > accessory component MIDGET (2); Cell cycle organisation > mitosis and meiosis > meiotic recombination > meiotic double strand break initiation > meiotic topoisomerase-VI complex > accessory component RHL1 (1)
